# Biotin metabolism - Malania oleifera
KEGG pathway mof00780
Organism: Malania oleifera (Eukaryotes > Plants > Eudicots > Ximeniaceae)
Derived from the reference map by orthology, which does not show that the pathway is active here.
Class: Metabolism > Metabolism of cofactors and vitamins

## Biotin biosynthesis, pimeloyl-ACP/CoA => biotin (module M00123, complete in this genome)
1) Pimeloyl-[acyl-carrier protein] => 8-Amino-7-oxononanoate. Pimeloyl-[acyl-carrier protein] + L-Alanine <=> 8-Amino-7-oxononanoate + Acyl-carrier protein + CO2 (R10124, EC 2.3.1.47). Catalysed by 8-amino-7-oxononanoate synthase: 131146602.
2) New starting compound: Pimeloyl-CoA => 8-Amino-7-oxononanoate. Pimeloyl-CoA + L-Alanine <=> 8-Amino-7-oxononanoate + CoA + CO2 (R03210, EC 2.3.1.47). Catalysed by 8-amino-7-oxononanoate synthase: 131146602.
3) 8-Amino-7-oxononanoate => 7,8-Diaminononanoate. S-Adenosyl-L-methionine + 8-Amino-7-oxononanoate <=> S-Adenosyl-4-methylthio-2-oxobutanoate + 7,8-Diaminononanoate (R03231, EC 2.6.1.62). Catalysed by bifunctional dethiobiotin synthetase / spermidine---8-amino-7-oxononanoate transaminase: 131147167, 131156979.
4) 7,8-Diaminononanoate => Dethiobiotin. ATP + 7,8-Diaminononanoate + CO2 <=> ADP + Orthophosphate + Dethiobiotin (R03182, EC 6.3.3.3). Catalysed by bifunctional dethiobiotin synthetase / spermidine---8-amino-7-oxononanoate transaminase: 131147167, 131156979.
5) Dethiobiotin => Biotin. Dethiobiotin + Sulfur donor + 2 S-Adenosyl-L-methionine + 2 e- + 2 H+ <=> Biotin + 2 L-Methionine + 2 5'-Deoxyadenosine (R01078, EC 2.8.1.6). Catalysed by biotin synthase: 131150569.

## Pimeloyl-ACP biosynthesis, BioC-BioH pathway, malonyl-ACP => pimeloyl-ACP (module M00572, partly present)
1) Malonyl-[acyl-carrier protein] => Malonyl-[acp] methyl ester. Reaction R09543. No gene is listed for this step.
2) Malonyl-[acp] methyl ester => 3-Ketoglutaryl-[acp] methyl ester. Malonyl-[acp] methyl ester + Malonyl-[acyl-carrier protein] <=> 3-Ketoglutaryl-[acp] methyl ester + CO2 + Acyl-carrier protein (R10115, EC 2.3.1.179). Catalysed by 3-oxoacyl-[acyl-carrier-protein] synthase II: 131144991, 131148550, 131157005, 131157367, 131163622.
3) 3-Ketoglutaryl-[acp] methyl ester => 3-Hydroxyglutaryl-[acp] methyl ester. 3-Ketoglutaryl-[acp] methyl ester + NADPH + H+ <=> 3-Hydroxyglutaryl-[acp] methyl ester + NADP+ (R10116, EC 1.1.1.100). Catalysed by 3-oxoacyl-[acyl-carrier protein] reductase: 131144704, 131154875, 131159343.
4) 3-Hydroxyglutaryl-[acp] methyl ester => Enoylglutaryl-[acp] methyl ester. 3-Hydroxyglutaryl-[acp] methyl ester <=> Enoylglutaryl-[acp] methyl ester + H2O (R10117, EC 4.2.1.59). Catalysed by 3-hydroxyacyl-[acyl-carrier-protein] dehydratase: 131159327.
5) Enoylglutaryl-[acp] methyl ester => Glutaryl-[acp] methyl ester. Enoylglutaryl-[acp] methyl ester + NADPH + H+ <=> Glutaryl-[acp] methyl ester + NADP+ (R10118, EC 1.3.1.10). Catalysed by enoyl-[acyl-carrier protein] reductase I: 131147678, 131165022, 131165026.
6) Glutaryl-[acp] methyl ester => 3-Ketopimeloyl-[acp] methyl ester. Glutaryl-[acp] methyl ester + Malonyl-[acyl-carrier protein] <=> 3-Ketopimeloyl-[acp] methyl ester + CO2 + Acyl-carrier protein (R10119, EC 2.3.1.179). Catalysed by 3-oxoacyl-[acyl-carrier-protein] synthase II: 131144991, 131148550, 131157005, 131157367, 131163622.
7) 3-Ketopimeloyl-[acp] methyl ester => 3-Hydroxypimeloyl-[acp] methyl ester. 3-Ketopimeloyl-[acp] methyl ester + NADPH + H+ <=> 3-Hydroxypimeloyl-[acp] methyl ester + NADP+ (R10120, EC 1.1.1.100). Catalysed by 3-oxoacyl-[acyl-carrier protein] reductase: 131144704, 131154875, 131159343.
8) 3-Hydroxypimeloyl-[acp] methyl ester => Enoylpimeloyl-[acp] methyl ester. 3-Hydroxypimeloyl-[acp] methyl ester <=> Enoylpimeloyl-[acp] methyl ester + H2O (R10121, EC 4.2.1.59). Catalysed by 3-hydroxyacyl-[acyl-carrier-protein] dehydratase: 131159327.
9) Enoylpimeloyl-[acp] methyl ester => Pimeloyl-[acyl-carrier protein] methyl ester. Enoylpimeloyl-[acp] methyl ester + NADPH + H+ <=> Pimeloyl-[acyl-carrier protein] methyl ester + NADP+ (R10122, EC 1.3.1.10). Catalysed by enoyl-[acyl-carrier protein] reductase I: 131147678, 131165022, 131165026.
10) Pimeloyl-[acyl-carrier protein] methyl ester => Pimeloyl-[acyl-carrier protein]. Reaction R09725. No gene is listed for this step.

## Further reactions
8-Amino-7-(carboxyamino)nonanoate => Dethiobiotin. 8-Amino-7-(carboxyamino)nonanoate + ATP <=> Dethiobiotin + ADP + Orthophosphate (R12934, EC 6.3.3.3). Catalysed by bifunctional dethiobiotin synthetase / spermidine---8-amino-7-oxononanoate transaminase: 131147167, 131156979.
8-Amino-7-oxononanoate => 7,8-Diaminononanoate. Spermidine + 8-Amino-7-oxononanoate <=> N-(3-Aminopropyl)-4-aminobutanal + 7,8-Diaminononanoate (R13517, EC 2.6.1.127). Catalysed by bifunctional dethiobiotin synthetase / spermidine---8-amino-7-oxononanoate transaminase: 131147167, 131156979.
Biotin => Biotinyl-5'-AMP. ATP + Biotin <=> Diphosphate + Biotinyl-5'-AMP (R01074, EC 6.3.4.10, 6.3.4.11, 6.3.4.15, 6.3.4.9). Catalysed by biotin---protein ligase: 131162440.
Biotinyl-5'-AMP => Holo-[carboxylase]. Biotinyl-5'-AMP + Apo-[carboxylase] <=> AMP + Holo-[carboxylase] (R05145, EC 6.3.4.10, 6.3.4.11, 6.3.4.15, 6.3.4.9). Catalysed by biotin---protein ligase: 131162440.

## Modules complete in this genome
Biotin biosynthesis, pimeloyl-ACP/CoA => biotin (M00123)
